Gemmobacter-aquarius (paromita98/RECONSTRUCTION-OF-GENOME-SCALE-METABOLIC-MODEL): coenzyme M biosynthesis II
Organism: Paragemmobacter aquarius
8 reactions and 4 genes.

- 2-Oxoglutarate + L-Aspartate <-> L-Glutamate + Oxaloacetate in the cytosol. L-Aspartate:2-oxoglutarate aminotransferase (EC 2.6.1.1), encoded by NZ_CP028918_1_2445599_2446780 or NZ_CP028918_1_351560_352732. KEGG R00355; MetaNetX MNXR96079.
- 2-Oxoglutarate + L-Phenylalanine <-> L-Glutamate + Phenylpyruvate in the cytosol. L-Phenylalanine:2-oxoglutarate aminotransferase (EC 2.6.1.1, 2.6.1.57, 2.6.1.27), encoded by NZ_CP028918_1_2445599_2446780 or NZ_CP028918_1_351560_352732. MetaNetX MNXR102631.
- 2-Oxoglutarate + L-Tyrosine <-> L-Glutamate + p-hydroxyphenylpyruvate in the cytosol. L-Tyrosine:2-oxoglutarate aminotransferase (EC 2.6.1.1), encoded by NZ_CP028918_1_2445599_2446780 or NZ_CP028918_1_351560_352732. KEGG R00734; MetaNetX MNXR105000.
- 2-Oxoglutarate + L-Cysteine <-> L-Glutamate + Mercaptopyruvate in the cytosol. L-Cysteine:2-oxoglutarate aminotransferase (EC 2.6.1.1), encoded by NZ_CP028918_1_2445599_2446780 or NZ_CP028918_1_351560_352732. KEGG R00895, R00896; MetaNetX MNXR96990.
- 2-Oxoglutarate + L-Cysteate <-> L-Glutamate + 3-Sulfopyruvate in the cytosol. L-Cysteate:2-oxoglutarate aminotransferase (EC 2.6.1.1), encoded by NZ_CP028918_1_2445599_2446780 or NZ_CP028918_1_351560_352732. KEGG R02433; MetaNetX MNXR95161.
- 2-Oxoglutarate + 3-Sulfinoalanine <-> L-Glutamate + 3-Sulfinopyruvate in the cytosol. 3-Sulfino-L-alanine:2-oxoglutarate aminotransferase (EC 2.6.1.1), encoded by NZ_CP028918_1_2445599_2446780 or NZ_CP028918_1_351560_352732. KEGG R02619; MetaNetX MNXR107620.
- 2-Oxoglutarate + (2S,4R)-2-amino-4-hydroxypentanedioate <-> L-Glutamate + (2R)-2-hydroxy-4-oxopentanedioate in the cytosol. L-erythro-4-Hydroxyglutamate:2-oxoglutarate aminotransferase (EC 2.6.1.1), encoded by NZ_CP028918_1_2445599_2446780 or NZ_CP028918_1_2468764_2468006 or NZ_CP028918_1_351560_352732.
- H+ + 3-Sulfopyruvate -> CO2 + Sulfoacetaldehyde in the cytosol. sulfopyruvate carboxy-lyase (EC 4.1.1.79), encoded by NZ_CP028918_1_76375_75356. KEGG R05774; MetaNetX MNXR104480.